Bv1_022070_hgze targets
Beta vulgaris, PlantRegMap

Method: promoter scan with the factor's binding motif, no further support

Genes with the motif in their promoter (382):
Bv1_000160_utwn, Bv1_000750_meja, Bv1_002520_txed, Bv1_002660_sged, Bv1_005590_mwzd, Bv1_006610_fzga, Bv1_007140_tqgy, Bv1_007720_uzgx, Bv1_007860_hzsz, Bv1_008341z32, Bv1_008680_rczr, Bv1_008780_geac, Bv1_009530_rznm, Bv1_011261z76, Bv1_012390_utfq, Bv1_012580_uype, Bv1_013531z167, Bv1_014610_ygyy, Bv1_015260_dojo, Bv1_016680_ryfa, Bv1_016930_ereo, Bv1_017580_otiq, Bv1_020450_gdnh, Bv1_021150_ppxq, Bv1_021890_cfdu,
Bv1_022830_htiw, Bv1_023080_fytu, Bv2_024520_zgac, Bv2_025050_psno, Bv2_025890_xedc, Bv2_029180_dsty, Bv2_029190_wssd, Bv2_031560_fhje, Bv2_031770_mita, Bv2_031990_caat, Bv2_032450_ifrc, Bv2_033090_nsnd, Bv2_033820_mryc, Bv2_034560_cktq, Bv2_034800_zcac, Bv2_036400_eaki, Bv2_036470_uude, Bv2_036881z418, Bv2_037240_gsoq, Bv2_037480_ngsq, Bv2_038230_uakr, Bv2_039490_xiud, Bv2_039610_jywm, Bv2_042100_aseq, Bv2_044080_pkny,
Bv2_046650_xzdt, Bv2_047670_nidt, Bv3_049410_qzxk, Bv3_049890_hhyx, Bv3_051180_ookz, Bv3_053150_ajwg, Bv3_054490_sypi, Bv3_054760_egom, Bv3_055310_uqip, Bv3_057140_cxdc, Bv3_057720_oeko, Bv3_060170_xdss, Bv3_061230_fyjy, Bv3_062880_oxtf, Bv3_067420_kppk, Bv3_068121z846, Bv3_069080_ejow, Bv3_069910_oaqy, Bv3_070001z905, Bv3_070440_wtti, Bv4_071130_cfyo, Bv4_071550_uaya, Bv4_071770_aznw, Bv4_072000_hjgf, Bv4_074280_xrkj,
Bv4_075600_xckp, Bv4_075700_szym, Bv4_075750_odxq, Bv4_077100_kaci, Bv4_081270_szmh, Bv4_081380_igyi, Bv4_081971z982, Bv4_083750_cwjo, Bv4_084541z1034, Bv4_084550_swud, Bv4_084560_mykm, Bv4_084801z1043, Bv4_085210_heme, Bv4_085380_auoc, Bv4_085481z1057, Bv4_085850_mqjw, Bv4_085980_ujsz, Bv4_087311z1113, Bv4_089810_apcj, Bv4_090270_fkaz, Bv4_093740_hnnp, Bv4_093750_scey, Bv4_094630_tsdh, Bv4_096501z1276, Bv4_096621z1284,
Bv4_096810_gsnr, Bv4_096990_jwmm, Bv4_097080_gyhg, Bv4_097270_ronh, Bv4_097380_fwxh, Bv5_100480_xcnx, Bv5_100840_kzrd, Bv5_100850_mhxh, Bv5_101590_xfhq, Bv5_103720_cosj, Bv5_105760_fgzu, Bv5_107320_dmhi, Bv5_109040_dspa, Bv5_109150_rdue, Bv5_109311z1441, Bv5_109881z1456, Bv5_109960_mimr, Bv5_110251z1482, Bv5_110450_xnue, Bv5_110700_hewd, Bv5_110960_tfih, Bv5_112400_unhj, Bv5_112410_ijag, Bv5_112490_jhwr, Bv5_112581z1577,
Bv5_112720_fuem, Bv5_112851z1596, Bv5_117100_douh, Bv5_117290_xwww, Bv5_117370_zcej, Bv5_118000_ttef, Bv5_119130_hdhi, Bv5_120450_ggfc, Bv5_120700_icio, Bv5_121320_jhtu, Bv5_123941z1680, Bv5_124211z1698, Bv5_124801z1717, Bv5_125251z1735, Bv5_126210_qiqh, Bv5_126480_ogfk, Bv6_129610_fzex, Bv6_130160_gdqw, Bv6_130170_xheg, Bv6_132290_otsn, Bv6_132320_xxcu, Bv6_138420_mmwu, Bv6_139650_odmi, Bv6_139861z1887, Bv6_141060_cioh,
Bv6_141570_yiyn, Bv6_141680_rziw, Bv6_142450_tnrp, Bv6_142830_wgsa, Bv6_143061z1994, Bv6_143420_hnzf, Bv6_143621z2016, Bv6_143750_xzmi, Bv6_144900_pqfk, Bv6_145231z2089, Bv6_146890_tznx, Bv6_147400_dups, Bv6_147570_jodo, Bv6_147620_pjsq, Bv6_148450_khgm, Bv6_148880_tkgf, Bv6_149400_ksqh, Bv6_150660_wqes, Bv6_152880_hnpq, Bv6_152980_qzcq, Bv6_154980_srnw, Bv6_155270_ctiu, Bv6_155800_udan, Bv7_157030_jeqj, Bv7_158490_rccw,
Bv7_161110_czic, Bv7_163140_mwrf, Bv7_163260_qrns, Bv7_163561z2377, Bv7_164100_fmpq, Bv7_165770_ytdr, Bv7_165820_uoos, Bv7_165830_atnk, Bv7_165981z2496, Bv7_166630_ngxp, Bv7_168261z2569, Bv7_171250_dhhr, Bv7_171760_rfrd, Bv7_172470_unsc, Bv7_172730_dapw, Bv7_173120_joww, Bv7_173190_toaa, Bv7_173220_ceyh, Bv7_173240_gjoc, Bv7_174110_npdh, Bv7_174280_iwyi, Bv7_175310_infp, Bv7_176760_ahon, Bv7_178230_nuqp, Bv7_179480_fgfg,
Bv7_179880_dsrz, Bv7_179930_dsnk, Bv7_180240_zaga, Bv7_180390_yuwu, Bv7_180581z2694, Bv8_181380_jgyq, Bv8_181390_yuyd, Bv8_182560_itga, Bv8_182630_efmo, Bv8_182760_zhur, Bv8_183110_xwyw, Bv8_185260_daod, Bv8_185560_ixfj, Bv8_185640_ejhe, Bv8_185660_wzje, Bv8_186851z2750, Bv8_187010_hpgm, Bv8_187610_aduu, Bv8_188441z2838, Bv8_188810_szic, Bv8_189030_gcuw, Bv8_189410_thow, Bv8_191570_gpuc, Bv8_191820_tkxd, Bv8_193250_cips,
Bv8_195660_pnxf, Bv8_196900_innk, Bv8_199270_qpxd, Bv8_199490_dkhi, Bv8_200160_trnm, Bv8_201070_sxhr, Bv8_201390_ozzg, Bv8_202120_ezap, Bv9_204020_mzyp, Bv9_204940_assn, Bv9_205730_ysux, Bv9_206670_feis, Bv9_207490_catw, Bv9_209130_eics, Bv9_209200_sify, Bv9_210120_ptez, Bv9_210660_pdtu, Bv9_211710_jxww, Bv9_212110_ezma, Bv9_214820_ehcz, Bv9_215400_mpwy, Bv9_215840_yzfo, Bv9_216530_dyiq, Bv9_218720_kmok, Bv9_218840_hjod,
Bv9_218850_egrn, Bv9_220500_yszy, Bv9_225620_kyqd, Bv9_225721z3370, Bv_000490_zycn, Bv_000790_ezhe, Bv_001241z29, Bv_001460_dkjh, Bv_001620_iamr, Bv_001851z52, Bv_002050_augj, Bv_003800_jpdz, Bv_004520_mpfn, Bv_004800_nnhy, Bv_005481z163, Bv_005970_srsh, Bv_008411z260, Bv_008770_zfnu, Bv_009030_uxzf, Bv_009100_dzhx, Bv_009240_oiqy, Bv_009470_pqdo, Bv_009750_ugoi, Bv_009831z301, Bv_010810_cqdx,
Bv_010990_ngir, Bv_011000_yzyc, Bv_011160_itai, Bv_011270_zzsy, Bv_011380_hgom, Bv_011390_uxad, Bv_011750_xury, Bv_012140_spes, Bv_012501z388, Bv_013700_xrqx, Bv_014990_dtxk, Bv_015551z530, Bv_017131z710, Bv_017311z751, Bv_017391z766, Bv_017391z768, Bv_017661z818, Bv_017791z856, Bv_017841z858, Bv_017951z864, Bv_018011z874, Bv_018500_xnnc, Bv_018781z1000, Bv_019551z1209, Bv_020171z1317,
Bv_020271z1331, Bv_020820_odie, Bv_021191z1483, Bv_021841z1600, Bv_022240_gtfz, Bv_022331z1720, Bv_022681z1778, Bv_023271z1902, Bv_023471z1955, Bv_023560_jmeo, Bv_025230_tqcd, Bv_025751z2380, Bv_025951z2432, Bv_026021z2450, Bv_026701z2601, Bv_026711z2606, Bv_027101z2691, Bv_027311z2734, Bv_027581z2810, Bv_027811z2854, Bv_027991z2877, Bv_028101z2904, Bv_028220_rkqm, Bv_028241z2957, Bv_028501z3009,
Bv_028881z3113, Bv_029010_jema, Bv_030291z3472, Bv_030321z3495, Bv_030331z3503, Bv_030351z3515, Bv_030371z3523, Bv_030551z3559, Bv_030711z3597, Bv_030811z3626, Bv_031281z3771, Bv_031671z3865, Bv_032321z4050, Bv_032691z4185, Bv_032811z4219, Bv_033151z4341, Bv_033451z4457, Bv_033571z4499, Bv_033671z4523, Bv_034231z4714, Bv_034231z4717, Bv_034831z4883, Bv_034911z4929, Bv_035200_ffeh, Bv_035281z5064,
Bv_035631z5188, Bv_035701z5211, Bv_036201z5425, Bv_036231z5449, Bv_036471z5550, Bv_036491z5571, Bv_037021z5766, Bv_037260_yqqo, Bv_037271z5884, Bv_037741z6083, Bv_037811z6113, Bv_038511z6472, Bv_038911z6640, Bv_039221z6778, Bv_039931z7113, Bv_039961z7123, Bv_040131z7220, Bv_040181z7257, Bv_040181z7261, Bv_040781z7575, Bv_040781z7586, Bv_040971z7659, Bv_041151z7792, Bv_041401z7919, Bv_041710_pmrg,
Bv_041791z8137, Bv_041851z8224, Bv_042071z8379, Bv_042091z8411, Bv_042271z8564, Bv_042471z8691, Bv_043041z9224
